Cell wall organisation > cell wall proteins > hydroxyproline-rich glycoprotein activities > extensin activities > LRR-domain extensin
Asparagus officinalis, MapMan bin assignment (PLAZA 5.0)

Identifier: 21.4.1.3.2
Parent bin: Cell wall organisation > cell wall proteins > hydroxyproline-rich glycoprotein activities > extensin activities

Genes assigned to this bin (1):
- evm.TU.AsparagusV1_02.465.V1.1
